Purine catabolism in Clostridium stercorarium subsp leptospartum DSM 9219
Subsystem of AGORA2 Clostridium stercorarium subsp leptospartum DSM 9219, a genome-scale metabolic model of Clostridium stercorarium subsp leptospartum DSM 9219, version 2.01. It holds 8 reactions and 5 genes.

1. 5aizc decarboxylase (5AIZCDC), EC 4.1.1.21
   5-amino-1-(5-phospho-D-ribosyl)imidazole-4-carboxylate + proton => 5-amino-1-(5-phospho-D-ribosyl)imidazole + Carbon dioxide  (cytosol)
   Genes: (CSTERLE_RS10740 and unknown gene) or CSTERLE_RS10740
   MetaNetX MNXR81638

2. adenosine hydrolase (ADNUC), EC 3.2.2.8
   Adenosine + Water => Adenine + D-ribose  (cytosol)
   Genes: CSTERLE_RS11700
   MetaNetX MNXR68287

3. Purine-Nucleoside Phosphorylase (Deoxyadenosine) (PUNP2), EC 2.4.2.1
   2-deoxyadenosine + hydrogenphosphate <=> 2-Deoxy-D-ribose 1-phosphate + Adenine  (cytosol)
   Genes: CSTERLE_RS11080
   Rhea 27745; KEGG R02557; MetaNetX MNXR103344

4. Purine-Nucleoside Phosphorylase (Deoxyguanosine) (PUNP4), EC 2.4.2.1, 2.4.2.4
   Deoxyguanosine + hydrogenphosphate <=> 2-Deoxy-D-ribose 1-phosphate + Guanine  (cytosol)
   Genes: CSTERLE_RS11080
   Rhea 27741; KEGG R01969; MetaNetX MNXR103346

5. Purine-Nucleoside Phosphorylase (Deoxyinosine) (PUNP6), EC 2.4.2.1, 2.4.2.4
   Deoxyinosine + hydrogenphosphate <=> 2-Deoxy-D-ribose 1-phosphate + Hypoxanthine  (cytosol)
   Genes: CSTERLE_RS11080
   Rhea 27753; KEGG R02748; MetaNetX MNXR103348

6. Purine-Nucleoside Phosphorylase (Inosine) (PUNP5), EC 2.4.2.1, 2.4.2.15
   Inosine + hydrogenphosphate <=> Hypoxanthine + alpha-D-Ribose 1-phosphate  (cytosol)
   Genes: CSTERLE_RS11080
   Rhea 27649; KEGG R01863; MetaNetX MNXR103347

7. Purine-Nucleoside Phosphorylase (Guanosine) (PUNP3), EC 2.4.2.1, 2.4.2.15
   Guanosine + hydrogenphosphate <=> Guanine + alpha-D-Ribose 1-phosphate  (cytosol)
   Genes: CSTERLE_RS11080
   Rhea 13236; KEGG R02147; MetaNetX MNXR103345

8. Xanthine phosphoribosyltransferase, reversible (XPPTr), EC 2.4.2.22, 2.4.2.8
   Diphosphate + Xanthosine 5-phosphate <=> 5-Phospho-alpha-D-ribose 1-diphosphate + Xanthine  (cytosol)
   Genes: CSTERLE_RS13445 or CSTERLE_RS07660
   MetaNetX MNXR70076